Thiamine metabolism in Selenomonas flueggei ATCC 43531
Subsystem of AGORA2 Selenomonas flueggei ATCC 43531, a genome-scale metabolic model of Selenomonas flueggei ATCC 43531, version 2.01. It holds 6 reactions and 6 genes.

1. hydroxyethylthiazole kinase (HETZK), EC 2.7.1.50
   4-Methyl-5-(2-hydroxyethyl)-thiazole + ATP => 4-Methyl-5-(2-phosphoethyl)-thiazole + ADP + proton  (cytosol)
   Genes: HMPREF0908_RS07480

2. thiamine-phosphate diphosphorylase (TMPPP), EC 2.5.1.3
   2-Methyl-4-amino-5-hydroxymethylpyrimidine diphosphate + 4-Methyl-5-(2-phosphoethyl)-thiazole + proton => Diphosphate + Thiamin monophosphate  (cytosol)
   Genes: HMPREF0908_RS07475

3. hydroxymethylpyrimidine kinase (ATP) (HMPK1), EC 2.7.1.49
   4-Amino-5-hydroxymethyl-2-methylpyrimidine + ATP => 4-Amino-2-methyl-5-phosphomethylpyrimidine + ADP + proton  (cytosol)
   Genes: HMPREF0908_RS07470

4. phosphomethylpyrimidine kinase (PMPK), EC 2.7.4.7
   4-Amino-2-methyl-5-phosphomethylpyrimidine + ATP => 2-Methyl-4-amino-5-hydroxymethylpyrimidine diphosphate + ADP  (cytosol)
   Genes: HMPREF0908_RS07470

5. thiazole phosphate synthesis (THZPSN)
   ATP + L-cysteine + 1-deoxy-D-xylulose 5-phosphate + L-tyrosine => 4-Hydroxy-benzyl alcohol + 4-Methyl-5-(2-phosphoethyl)-thiazole + L-alanine + AMP + Carbon dioxide + Water + proton + Diphosphate  (cytosol)
   Genes: unknown genes and (HMPREF0908_RS07680 or HMPREF0908_RS05540) and unknown gene

6. Thiamin Pyrophosphokinase (Ec 2.7.6.2) (TMDPK)
   ATP + Thiamin => AMP + proton + Thiamine diphosphate  (cytosol)
   Genes: HMPREF0908_RS09305